Transport in Bordetella flabilis
Subsystem of 463014.3 (emmamglass/ProbioticsAndWomensHealth), a genome-scale metabolic model of Bordetella flabilis. It holds 36 reactions.
The model file names no subsystems; reactions are grouped by the subsystem or pathway that their identifiers have in BiGG, VMH, KEGG or MetaCyc, so a group may be only a fragment of its pathway.

reaction | equation | compartment | EC | gene rule | PMID
rxn47074_c: Cotransport of L-cysteine and H+ | 2 H+ [extracellular] + 2 L-Cysteine [extracellular] ⇌ 2 H+ [cytosol] + 2 L-Cysteine [cytosol] | several | - | - | -
rxn47471_c: Cotransport of L-methionine and H+ | 2 L-Methionine [extracellular] + 2 H+ [extracellular] ⇌ 2 L-Methionine [cytosol] + 2 H+ [cytosol] | several | - | - | -
rxn05159_c: Choline Transport Via Abc System | Choline [extracellular] + H2O [extracellular] + ATP [cytosol] → ADP [cytosol] + Phosphate [cytosol] + H+ [cytosol] + Choline [cytosol] | several | - | - | -
rxn08069_c: adenosine transport via diffusion (extracellular to periplasm) | Adenosine [extracellular] ⇌ Adenosine [cytosol] | several | - | - | -
rxn12569_c: Malonate transport via proton symport | Malonate [extracellular] + 2 H+ [extracellular] ⇌ 2 H+ [cytosol] + Malonate [cytosol] | several | - | - | -
rxn12432_c: transport of malonate [extraorganism-cytosol](secondary symport) | Malonate [extracellular] + Na+ [extracellular] ⇌ Malonate [cytosol] + Na+ [cytosol] | several | - | - | -
rxn09777_c: Tricarboxylate Transport Protein | Isocitrate [extracellular] + Citrate [extracellular] ⇌ Citrate [cytosol] + Isocitrate [cytosol] | several | - | - | -
rxn05166_c: Rxnbwi-115367.Ce | Co2+ [extracellular] + H2O [extracellular] + ATP [cytosol] ⇌ ADP [cytosol] + Phosphate [cytosol] + H+ [cytosol] + Co2+ [cytosol] | several | - | - | -
rxn46214_c: Cotransport of L-leucine and H+ | 2 H+ [extracellular] + 2 L-Leucine [extracellular] ⇌ 2 H+ [cytosol] + 2 L-Leucine [cytosol] | several | - | - | -
rxn31585_c: Light_rxn_2 | 3 Phosphate [extracellular] + 3 ADP [cytosol] + 14 H+ [extracellular] ⇌ 3 H2O [cytosol] + 3 ATP [cytosol] + 11 H+ [cytosol] | several | - | - | -
rxn09300_c: Thiamine transport via diffusion (extracellular to periplasm) | Thiamin [extracellular] ⇌ Thiamin [cytosol] | several | - | - | -
rxn05255_c: Folate Transport Via Proton Simport | Folate [extracellular] + H+ [extracellular] ⇌ H+ [cytosol] + Folate [cytosol] | several | - | - | -
rxn29122_c: TRANS-RXN0-240.cp | BIOT [extracellular] ⇌ BIOT [cytosol] | several | - | - | -
rxn31584_c: Light_rxn_1 | 2 NADPH [cytosol] + O2 [cytosol] + 14 H+ [cytosol] → 2 H2O [extracellular] + 2 NADP [cytosol] + 12 H+ [extracellular] | several | - | - | -
rxn40745_c: Cotransport of L-phenylalanine and H+ | 2 L-Phenylalanine [extracellular] + 2 H+ [extracellular] ⇌ 2 L-Phenylalanine [cytosol] + 2 H+ [cytosol] | several | - | - | -
rxn05513_c: calcium efflux  via ABC system | H2O [extracellular] + ATP [cytosol] + Ca2+ [extracellular] ⇌ ADP [cytosol] + Phosphate [cytosol] + Ca2+ [cytosol] + H+ [cytosol] | several | 3.6.3.-, 3.6.3.8, 7.2.2.h | - | -
rxn09339_c: L-tyrosine transport via diffusion (extracellular to periplasm) | L-Tyrosine [extracellular] ⇌ L-Tyrosine [cytosol] | several | - | - | -
rxn05224_c: Riboflavin permease | Riboflavin [extracellular] ⇌ Riboflavin [cytosol] | several | - | - | -
rxn08233_c: Chloride/Proton Antiport | 2 Cl- [extracellular] + H+ [extracellular] ⇌ H+ [cytosol] + 2 Cl- [cytosol] | several | - | - | -
COG3601_c: Pyridoxine active transporter | H2O [cytosol] + ATP [cytosol] + Pyridoxol [extracellular] → ADP [cytosol] + Phosphate [cytosol] + H+ [cytosol] + Pyridoxol [cytosol] | several | - | - | -
rxn44825_c: Cotransport of L-histidine and H+ | 2 H+ [extracellular] + 2 L-Histidine [extracellular] ⇌ 2 H+ [cytosol] + 2 L-Histidine [cytosol] | several | - | - | -
rxn05663_c: Trans-Rxnbwi-115637.Ce.Maizeexp.Trp_Trp | L-Tryptophan [extracellular] + H+ [extracellular] ⇌ L-Tryptophan [cytosol] + H+ [cytosol] | several | 2.A.3.1.- | - | -
rxn05616_c: magnesium transport in/out via permease (no H+) | Mg [extracellular] ⇌ Mg [cytosol] | several | 1.A.35.-.- | - | -
rxn08947_c: manganese transport in via permease (no H+) | Mn2+ [extracellular] ⇌ Mn2+ [cytosol] | several | - | - | -
rxn08160_c: L-asparagine transport via ABC system (periplasm) | H2O [extracellular] + ATP [cytosol] + L-Asparagine [extracellular] → ADP [cytosol] + Phosphate [cytosol] + H+ [cytosol] + L-Asparagine [cytosol] | several | 3.6.3.21 | - | -
rxn47859_c: Cotransport of L-alanine and H+ | 2 L-Alanine [extracellular] + 2 H+ [extracellular] ⇌ 2 L-Alanine [cytosol] + 2 H+ [cytosol] | several | - | - | -
rxn05244_c: Trans-Rxnbwi-115637.Ce.Maizeexp.Ile_Ile | H+ [extracellular] + L-Isoleucine [extracellular] ⇌ H+ [cytosol] + L-Isoleucine [cytosol] | several | - | - | -
rxn42058_c: Cotransport of L-glycine and H+ | 2 Glycine [extracellular] + 2 H+ [extracellular] ⇌ 2 Glycine [cytosol] + 2 H+ [cytosol] | several | - | - | -
rxn05242_c: L-Valine Transport In Via Sodium Symport | L-Valine [extracellular] + Na+ [extracellular] ⇌ L-Valine [cytosol] + Na+ [cytosol] | several | - | - | -
rxn09307_c: L-threonine transport via diffusion (extracellular to periplasm) | L-Threonine [extracellular] ⇌ L-Threonine [cytosol] | several | - | - | -
rxn09865_c: aspartate-glutamate peroxisomal shuttle | L-Glutamate [extracellular] + L-Aspartate [extracellular] ⇌ L-Glutamate [cytosol] + L-Aspartate [cytosol] | several | - | - | -
rxn32502_c: - | L-Glutamate [extracellular] + L-Proline [extracellular] ⇌ L-Glutamate [cytosol] + L-Proline [cytosol] | several | - | - | -
rxn08617_c: glucose transport via diffusion (extracellular to periplasm) | D-Glucose [extracellular] ⇌ D-Glucose [cytosol] | several | - | - | -
rxn27379_c: sodium independent glutamine/arginine exchange | L-Arginine [extracellular] + L-Glutamine [extracellular] ⇌ L-Arginine [cytosol] + L-Glutamine [cytosol] | several | - | - | -
rxn05305_c: L-Lysine Transport Out Via Proton Antiport Reversible | L-Lysine [extracellular] + H+ [extracellular] ⇌ L-Lysine [cytosol] + H+ [cytosol] | several | - | - | -
rxn42988_c: Cotransport of L-serine and H+ | 2 L-Serine [extracellular] + 2 H+ [extracellular] ⇌ 2 L-Serine [cytosol] + 2 H+ [cytosol] | several | - | - | -